Clusters of the STRING functional association network
Organism: Varibaculum timonense

Mixed, incl. Uncharacterised protein family (UPF0236), and Calcium ion transport: GCA_900169515_00257; GCA_900169515_00327; GCA_900169515_00328; GCA_900169515_00589; GCA_900169515_00590; GCA_900169515_01222; GCA_900169515_01223; GCA_900169515_01224; GCA_900169515_01849; GCA_900169515_01882; GCA_900169515_02088; GCA_900169515_02200; GCA_900169515_02201; GCA_900169515_02202; GCA_900169515_02203
Calcium ion transport, and ABC transporter transmembrane region: GCA_900169515_00257; GCA_900169515_00327; GCA_900169515_00328; GCA_900169515_01882; GCA_900169515_02088
tRNA aminoacylation, and glutaminyl-tRNA synthase (glutamine-hydrolyzing) activity: GCA_900169515_00303; GCA_900169515_00618; GCA_900169515_00629; GCA_900169515_00651; GCA_900169515_00656; GCA_900169515_00681; GCA_900169515_00682; GCA_900169515_01077; GCA_900169515_01080; GCA_900169515_01081; GCA_900169515_01100; GCA_900169515_01101; GCA_900169515_01116; GCA_900169515_01159; GCA_900169515_01295; GCA_900169515_01948; GCA_900169515_01949; GCA_900169515_01950; GCA_900169515_01977; GCA_900169515_01978; GCA_900169515_01979; GCA_900169515_02252; GCA_900169515_02516; GCA_900169515_02564
Uncharacterised protein family (UPF0236), and Deacetylase activity: GCA_900169515_00589; GCA_900169515_00590; GCA_900169515_02200; GCA_900169515_02201; GCA_900169515_02202
Mixed, incl. Sigma-70, region 4, and Response to chemical: GCA_900169515_02544; GCA_900169515_02545; GCA_900169515_02546; GCA_900169515_02547; GCA_900169515_02548
tRNA aminoacylation: GCA_900169515_00618; GCA_900169515_00651; GCA_900169515_00656; GCA_900169515_00681; GCA_900169515_00682; GCA_900169515_01077; GCA_900169515_01100; GCA_900169515_01101; GCA_900169515_01116; GCA_900169515_01159; GCA_900169515_01295; GCA_900169515_02516; GCA_900169515_02564
Mixed, incl. ABC-2 family transporter protein, and Regulation of nitrogen utilization: GCA_900169515_00480; GCA_900169515_00481; GCA_900169515_00482; GCA_900169515_00483; GCA_900169515_00484; GCA_900169515_00485
Mixed, incl. FtsX-like permease family, and HlyD family secretion protein: GCA_900169515_00490; GCA_900169515_00491; GCA_900169515_01333; GCA_900169515_01334; GCA_900169515_01335; GCA_900169515_01338; GCA_900169515_01339; GCA_900169515_01340; GCA_900169515_01413; GCA_900169515_01414; GCA_900169515_01415; GCA_900169515_01416; GCA_900169515_01603; GCA_900169515_01604; GCA_900169515_01605; GCA_900169515_01757; GCA_900169515_01758; GCA_900169515_01759; GCA_900169515_01760; GCA_900169515_01761; GCA_900169515_01762; GCA_900169515_01763; GCA_900169515_01764; GCA_900169515_01765; GCA_900169515_02039; GCA_900169515_02096; GCA_900169515_02267; GCA_900169515_02556; GCA_900169515_02557; GCA_900169515_02558
Mixed, incl. HlyD family secretion protein, and MacB-like periplasmic core domain: GCA_900169515_00490; GCA_900169515_00491; GCA_900169515_01333; GCA_900169515_01334; GCA_900169515_01335; GCA_900169515_01338; GCA_900169515_01339; GCA_900169515_01340; GCA_900169515_01413; GCA_900169515_01414; GCA_900169515_01415; GCA_900169515_01416; GCA_900169515_01603; GCA_900169515_01604; GCA_900169515_01605; GCA_900169515_02039; GCA_900169515_02096; GCA_900169515_02267; GCA_900169515_02556; GCA_900169515_02557; GCA_900169515_02558
Mixed, incl. HlyD family secretion protein, and Outer membrane efflux protein: GCA_900169515_01333; GCA_900169515_01334; GCA_900169515_01335; GCA_900169515_01338; GCA_900169515_01339; GCA_900169515_01340; GCA_900169515_01413; GCA_900169515_01414; GCA_900169515_01415; GCA_900169515_01416; GCA_900169515_02039; GCA_900169515_02267; GCA_900169515_02556; GCA_900169515_02557; GCA_900169515_02558
Mixed, incl. Outer membrane efflux protein, and HlyD family secretion protein: GCA_900169515_01333; GCA_900169515_01334; GCA_900169515_01335; GCA_900169515_01338; GCA_900169515_01339; GCA_900169515_01340; GCA_900169515_02039
tRNA aminoacylation: GCA_900169515_00651; GCA_900169515_00656; GCA_900169515_00681; GCA_900169515_00682; GCA_900169515_01116; GCA_900169515_01295; GCA_900169515_02564
Mixed, incl. MacB-like periplasmic core domain, and Aminoacyltransferase activity: GCA_900169515_00490; GCA_900169515_00491; GCA_900169515_01603; GCA_900169515_01604; GCA_900169515_01605; GCA_900169515_02096
Mixed, incl. Base-excision repair, and FtsX-like permease family: GCA_900169515_01757; GCA_900169515_01758; GCA_900169515_01759; GCA_900169515_01760; GCA_900169515_01761; GCA_900169515_01762; GCA_900169515_01763
Mixed, incl. Molybdopterin cofactor metabolic process, and TAT protein transport complex: GCA_900169515_00402; GCA_900169515_00403; GCA_900169515_00404; GCA_900169515_00405; GCA_900169515_00406; GCA_900169515_00407; GCA_900169515_00408; GCA_900169515_00409; GCA_900169515_00410; GCA_900169515_00411; GCA_900169515_00412; GCA_900169515_00413; GCA_900169515_00414; GCA_900169515_00415; GCA_900169515_00416; GCA_900169515_00417; GCA_900169515_00418; GCA_900169515_00419; GCA_900169515_00609; GCA_900169515_00610; GCA_900169515_01049; GCA_900169515_01050; GCA_900169515_01051; GCA_900169515_01052; GCA_900169515_01053; GCA_900169515_01054; GCA_900169515_01055; GCA_900169515_01056
Molybdopterin cofactor metabolic process, and TAT protein transport complex: GCA_900169515_00402; GCA_900169515_00403; GCA_900169515_00404; GCA_900169515_00405; GCA_900169515_00406; GCA_900169515_00407; GCA_900169515_00408; GCA_900169515_00409; GCA_900169515_00412; GCA_900169515_00413; GCA_900169515_00414; GCA_900169515_00415; GCA_900169515_00416; GCA_900169515_00417; GCA_900169515_00418; GCA_900169515_00419; GCA_900169515_00609; GCA_900169515_00610
Molybdopterin cofactor metabolic process, and Molybdate ion transport: GCA_900169515_00402; GCA_900169515_00405; GCA_900169515_00406; GCA_900169515_00407; GCA_900169515_00408; GCA_900169515_00409; GCA_900169515_00415; GCA_900169515_00416; GCA_900169515_00417; GCA_900169515_00418; GCA_900169515_00419
Molybdopterin cofactor metabolic process: GCA_900169515_00402; GCA_900169515_00415; GCA_900169515_00416; GCA_900169515_00417; GCA_900169515_00418; GCA_900169515_00419
TAT protein transport complex, and Oxidoreductase activity, acting on the aldehyde or oxo group of donors, iron-sulfur protein as acceptor: GCA_900169515_00403; GCA_900169515_00404; GCA_900169515_00412; GCA_900169515_00413; GCA_900169515_00414
Mixed, incl. Molybdenum ion binding, and FAD binding: GCA_900169515_00411; GCA_900169515_01053; GCA_900169515_01054; GCA_900169515_01055; GCA_900169515_01056
Mixed, incl. Regulation of nitrogen utilization, and Alanine transport: GCA_900169515_02015; GCA_900169515_02016; GCA_900169515_02017; GCA_900169515_02018; GCA_900169515_02020; GCA_900169515_02022; GCA_900169515_02023
Mixed, incl. Cobalamin metabolic process, and Cobalt ion transport: GCA_900169515_00439; GCA_900169515_00620; GCA_900169515_00621; GCA_900169515_00645; GCA_900169515_00646; GCA_900169515_00647; GCA_900169515_00648; GCA_900169515_00659; GCA_900169515_00660; GCA_900169515_00661; GCA_900169515_00662; GCA_900169515_00663; GCA_900169515_00664; GCA_900169515_00665; GCA_900169515_00666; GCA_900169515_00736; GCA_900169515_00737; GCA_900169515_00738; GCA_900169515_00739; GCA_900169515_00742; GCA_900169515_00944; GCA_900169515_00945; GCA_900169515_00946; GCA_900169515_00947; GCA_900169515_00948; GCA_900169515_00949; GCA_900169515_00950; GCA_900169515_00952; GCA_900169515_00953; GCA_900169515_00954; GCA_900169515_00955; GCA_900169515_00956; GCA_900169515_00957; GCA_900169515_00958; GCA_900169515_00959; GCA_900169515_00960; GCA_900169515_00961; GCA_900169515_00962; GCA_900169515_00963; GCA_900169515_00964; GCA_900169515_00965; GCA_900169515_00966; GCA_900169515_00967; GCA_900169515_00968; GCA_900169515_00969; GCA_900169515_00970; GCA_900169515_00971; GCA_900169515_00972; GCA_900169515_00973; GCA_900169515_00974; GCA_900169515_00975; GCA_900169515_00976; GCA_900169515_00986; GCA_900169515_00987; GCA_900169515_01337; GCA_900169515_01371; GCA_900169515_01913; GCA_900169515_02592
Mixed, incl. Cobalamin metabolic process, and Cobalt ion transport: GCA_900169515_00439; GCA_900169515_00620; GCA_900169515_00621; GCA_900169515_00645; GCA_900169515_00646; GCA_900169515_00647; GCA_900169515_00648; GCA_900169515_00665; GCA_900169515_00736; GCA_900169515_00737; GCA_900169515_00738; GCA_900169515_00739; GCA_900169515_00742; GCA_900169515_00944; GCA_900169515_00945; GCA_900169515_00946; GCA_900169515_00947; GCA_900169515_00948; GCA_900169515_00949; GCA_900169515_00950; GCA_900169515_00952; GCA_900169515_00953; GCA_900169515_00954; GCA_900169515_00955; GCA_900169515_00956; GCA_900169515_00957; GCA_900169515_00958; GCA_900169515_00959; GCA_900169515_00960; GCA_900169515_00961; GCA_900169515_00962; GCA_900169515_00963; GCA_900169515_00964; GCA_900169515_00965; GCA_900169515_00966; GCA_900169515_00967; GCA_900169515_00968; GCA_900169515_00969; GCA_900169515_00970; GCA_900169515_00971; GCA_900169515_00972; GCA_900169515_00973; GCA_900169515_00974; GCA_900169515_00975; GCA_900169515_00976; GCA_900169515_00986; GCA_900169515_00987; GCA_900169515_01337; GCA_900169515_01371; GCA_900169515_01913; GCA_900169515_02592
Mixed, incl. Cobalamin metabolic process, and Cobalt ion transport: GCA_900169515_00439; GCA_900169515_00645; GCA_900169515_00646; GCA_900169515_00647; GCA_900169515_00648; GCA_900169515_00665; GCA_900169515_00736; GCA_900169515_00737; GCA_900169515_00738; GCA_900169515_00739; GCA_900169515_00742; GCA_900169515_00944; GCA_900169515_00945; GCA_900169515_00946; GCA_900169515_00947; GCA_900169515_00948; GCA_900169515_00949; GCA_900169515_00950; GCA_900169515_00952; GCA_900169515_00953; GCA_900169515_00954; GCA_900169515_00955; GCA_900169515_00956; GCA_900169515_00957; GCA_900169515_00958; GCA_900169515_00959; GCA_900169515_00960; GCA_900169515_00961; GCA_900169515_00962; GCA_900169515_00963; GCA_900169515_00964; GCA_900169515_00965; GCA_900169515_00966; GCA_900169515_00967; GCA_900169515_00968; GCA_900169515_00969; GCA_900169515_00970; GCA_900169515_00971; GCA_900169515_00972; GCA_900169515_00973; GCA_900169515_00974; GCA_900169515_00975; GCA_900169515_00976; GCA_900169515_02592
Cobalamin metabolic process, and Membrane raft: GCA_900169515_00665; GCA_900169515_00944; GCA_900169515_00945; GCA_900169515_00946; GCA_900169515_00947; GCA_900169515_00948; GCA_900169515_00949; GCA_900169515_00950; GCA_900169515_00952; GCA_900169515_00953; GCA_900169515_00954; GCA_900169515_00955; GCA_900169515_00956; GCA_900169515_00957; GCA_900169515_00958; GCA_900169515_00959; GCA_900169515_00960; GCA_900169515_00961; GCA_900169515_00962; GCA_900169515_00963; GCA_900169515_00964; GCA_900169515_00965; GCA_900169515_00966; GCA_900169515_00967; GCA_900169515_00968; GCA_900169515_00969; GCA_900169515_00970; GCA_900169515_00971; GCA_900169515_00972; GCA_900169515_00973; GCA_900169515_00974; GCA_900169515_00975; GCA_900169515_00976
Cobalamin metabolic process, and Novobiocin biosynthesis: GCA_900169515_00665; GCA_900169515_00952; GCA_900169515_00953; GCA_900169515_00954; GCA_900169515_00955; GCA_900169515_00956; GCA_900169515_00957; GCA_900169515_00958; GCA_900169515_00959; GCA_900169515_00960; GCA_900169515_00961; GCA_900169515_00962; GCA_900169515_00963; GCA_900169515_00964; GCA_900169515_00965; GCA_900169515_00966; GCA_900169515_00967; GCA_900169515_00968; GCA_900169515_00969; GCA_900169515_00970; GCA_900169515_00971; GCA_900169515_00972; GCA_900169515_00973; GCA_900169515_00974; GCA_900169515_00975; GCA_900169515_00976
Cobalamin metabolic process: GCA_900169515_00665; GCA_900169515_00952; GCA_900169515_00953; GCA_900169515_00958; GCA_900169515_00959; GCA_900169515_00963; GCA_900169515_00964; GCA_900169515_00965; GCA_900169515_00966; GCA_900169515_00967; GCA_900169515_00968; GCA_900169515_00969; GCA_900169515_00970; GCA_900169515_00971; GCA_900169515_00972; GCA_900169515_00973; GCA_900169515_00974; GCA_900169515_00975
Cobalamin metabolic process: GCA_900169515_00958; GCA_900169515_00959; GCA_900169515_00965; GCA_900169515_00966; GCA_900169515_00967; GCA_900169515_00968; GCA_900169515_00969; GCA_900169515_00970; GCA_900169515_00971; GCA_900169515_00972
Cobalamin metabolic process: GCA_900169515_00965; GCA_900169515_00969; GCA_900169515_00970; GCA_900169515_00971; GCA_900169515_00972
Cobalamin biosynthesis, and Novobiocin biosynthesis: GCA_900169515_00952; GCA_900169515_00953; GCA_900169515_00963; GCA_900169515_00964; GCA_900169515_00973; GCA_900169515_00974; GCA_900169515_00975
Mixed, incl. Cobalt ion transport, and Cobalt transport protein: GCA_900169515_00954; GCA_900169515_00955; GCA_900169515_00956; GCA_900169515_00957; GCA_900169515_00960; GCA_900169515_00961; GCA_900169515_00962
Mixed, incl. Membrane raft, and Dihydroorotase activity: GCA_900169515_00944; GCA_900169515_00945; GCA_900169515_00946; GCA_900169515_00947; GCA_900169515_00948; GCA_900169515_00949; GCA_900169515_00950
Mixed, incl. Biotin transport, and Cobalt ion transport: GCA_900169515_00439; GCA_900169515_00645; GCA_900169515_00646; GCA_900169515_00647; GCA_900169515_00648; GCA_900169515_00736; GCA_900169515_00737; GCA_900169515_00738; GCA_900169515_00739; GCA_900169515_00742; GCA_900169515_02592
